A KEGG organism pathway
Organism: Fervidibacillus albus (Prokaryotes > Bacteria > Bacilli > Fervidibacillus)
Derived from the reference map by orthology, which does not show that the pathway is active here.
Only part of this genome's gene assignments is listed here.

Reactions
- L-Asparagine => L-Aspartate. L-Asparagine + H2O <=> L-Aspartate + Ammonia (R00485, EC 3.5.1.1). Catalysed by L-asparaginase: OE104_04225.
- Glycine <=> L-Serine. 5,10-Methylenetetrahydrofolate + Glycine + H2O <=> Tetrahydrofolate + L-Serine (R00945, EC 2.1.2.1). Catalysed by glycine hydroxymethyltransferase: OE104_14230.

This pathway is Cyanoamino acid metabolism - Fervidibacillus albus.
KEGG pathway faf00460
Class: Metabolism > Metabolism of other amino acids
